Organism: Anas platyrhynchos platyrhynchos. Proteins placed by automatic annotation (unreviewed entries).

Member: deoxyhypusine monooxygenase (EC 1.14.99.29). Genes: DOHH (A0A493TW54)
  [eIF5A protein]-deoxyhypusine + AH2 + O2 = [eIF5A protein]-hypusine + A + H2O [RHEA:14101]

Pathway: eIF5A hypusination (protein modification) in Anas platyrhynchos platyrhynchos.
